Pyrimidine biosynthesis in Laribacter hongkongensis HLHK9

Genome GCF_000021025.1 (Betaproteobacteria); 9 of 10 orthologous groups present.

- PyrB, Asparta (COG0540; Hte carbamoyltransferase, catalytic subunit): LHK_RS00050 (WP_012695501.1, 308 aa)
- PyrC, Dihydroorotase (COG0418; EC 3.5.2.3): LHK_RS14365 (WP_012698570.1, 345 aa)
- PyrD, Dihydroorotate dehydrogenase (COG0167; EC 1.3.5.2): LHK_RS04035 (WP_012696339.1, 311 aa)
- PyrE, Orotate phosphoribosyltransferase (COG0461; EC 2.4.2.10): LHK_RS14765 (WP_012698653.1, 213 aa)
- PyrF, Orotidine-5'-phosphate decarboxylase (COG0284; EC 4.1.1.23): LHK_RS04155 (WP_012696358.1, 242 aa)
- Adk, Adenylate kinase (COG0563; EC 2.7.4.3): LHK_RS05215 (WP_012696587.1, 218 aa)
- PyrH, Uridylate kinase (COG0528; EC 2.7.4.22): LHK_RS09415 (WP_012697542.1, 238 aa)
- Ndk, Nucleoside diphosphate kinase (COG0105; EC 2.7.4.6): LHK_RS03240 (WP_012696167.1, 141 aa)
- PyrG, CTP synthase (UTP-ammonia lyase) (COG0504; EC 6.3.4.2): LHK_RS02575 (WP_012696030.1, 544 aa)
Not found in this genome: AllB (COG0044)
